Organism: Microbacterium hominis. Proteins placed by automatic annotation (unreviewed entries).

Sub-pathway: (S)-allantoin from urate
Step 1 of 3: factor independent urate hydroxylase (EC 1.7.3.3). Genes: pucL (HQM25_00800, A0A7D4PSU6)
  urate + O2 + H2O = 5-hydroxyisourate + H2O2 [RHEA:21368]

Pathway: urate degradation (purine metabolism) in Microbacterium hominis.
